MapMan bin: Photosynthesis > photophosphorylation > photosystem II > LHC-II complex > component LHCb1/2/3
Species: Carica papaya
Database: MapMan bin assignment (PLAZA 5.0)
Identifier: 1.1.1.1.1
Parent bin: Photosynthesis > photophosphorylation > photosystem II > LHC-II complex

Genes assigned to this bin (5):
- Cpa.g.sc67.74
- Cpa.g.sc211.8
- Cpa.g.sc17.99
- Cpa.g.sc67.73
- Cpa.g.sc80.117
